Pathway: Nicotinate and nicotinamide metabolism - Salinispora arenicola
KEGG pathway saq00760
Organism: Salinispora arenicola (Prokaryotes > Bacteria > Actinomycetota > Salinispora)
The steps and any description are KEGG's general ones. This genome's genes are matched to them by orthology.
Class: Metabolism > Metabolism of cofactors and vitamins

[NAD biosynthesis, aspartate => quinolinate => NAD (module M00115, complete in this genome)]
(1) L-Aspartate => Iminoaspartate. L-Aspartate + Oxygen <=> Iminoaspartate + Hydrogen peroxide (R00481, EC 1.4.3.16). Catalysed by L-aspartate oxidase: Sare_4715.
(2) Iminoaspartate => Quinolinate. Quinolinate + 2 H2O + Orthophosphate <=> Iminoaspartate + Glycerone phosphate (R04292, EC 2.5.1.72). Catalysed by quinolinate synthase: Sare_3538.
(3) Quinolinate => Nicotinate D-ribonucleotide. Nicotinate D-ribonucleotide + Diphosphate + CO2 <=> Quinolinate + 5-Phospho-alpha-D-ribose 1-diphosphate (R03348, EC 2.4.2.19). Catalysed by nicotinate-nucleotide pyrophosphorylase (carboxylating): Sare_4714.
(4) Nicotinate D-ribonucleotide <=> Deamino-NAD+. ATP + Nicotinate D-ribonucleotide <=> Diphosphate + Deamino-NAD+ (R03005, EC 2.7.7.18). Catalysed by nicotinate-nucleotide adenylyltransferase: Sare_3854.
(5) Deamino-NAD+ => NAD+. ATP + Deamino-NAD+ + L-Glutamine + H2O <=> AMP + Diphosphate + NAD+ + L-Glutamate (R00257, EC 6.3.5.1). Catalysed by NAD+ synthase (glutamine-hydrolysing): Sare_3585.

[Further reactions]
- Succinate semialdehyde => Succinate. Succinate semialdehyde + NAD+ + H2O <=> Succinate + NADH + H+ (R00713, EC 1.2.1.16). Catalysed by succinate-semialdehyde dehydrogenase / glutarate-semialdehyde dehydrogenase: Sare_1725.
- Succinate semialdehyde => Succinate. Succinate semialdehyde + NADP+ + H2O <=> Succinate + NADPH + H+ (R00714, EC 1.2.1.16, 1.2.1.79). Catalysed by succinate-semialdehyde dehydrogenase / glutarate-semialdehyde dehydrogenase: Sare_1725.
- 6-Oxo-1,4,5,6-tetrahydronicotinate => 2-Formylglutarate. 6-Oxo-1,4,5,6-tetrahydronicotinate + 2 H2O <=> 2-Formylglutarate + Ammonia (R07984, EC 3.5.2.18). Catalysed by enamidase: Sare_0577.
- Nicotinate D-ribonucleotide <=> Nicotinate. Nicotinate D-ribonucleotide + Diphosphate + ADP + Orthophosphate <=> Nicotinate + 5-Phospho-alpha-D-ribose 1-diphosphate + ATP + H2O + H+ (R01724, EC 6.3.4.21). Catalysed by nicotinate phosphoribosyltransferase: Sare_0986, Sare_2646.
- Nicotinate D-ribonucleotide => Nicotinate D-ribonucleoside. Nicotinate D-ribonucleotide + H2O <=> Nicotinate D-ribonucleoside + Orthophosphate (R03346, EC 3.1.3.5). Catalysed by 5'-nucleotidase: Sare_0268; 5'-nucleotidase: Sare_3248.
- Nicotinate D-ribonucleoside <=> Nicotinate. Nicotinate D-ribonucleoside + Orthophosphate <=> Nicotinate + alpha-D-Ribose 1-phosphate + H+ (R02295, EC 2.4.2.1). Catalysed by purine-nucleoside phosphorylase: Sare_0231.
- Deamino-NAD+ => Nicotinate D-ribonucleotide. Deamino-NAD+ + H2O <=> AMP + Nicotinate D-ribonucleotide (R03004, EC 3.6.1.22). Catalysed by NAD+ diphosphatase: Sare_0205, Sare_4126.
- Nicotinamide => Nicotinate. Nicotinamide + H2O <=> Nicotinate + Ammonia (R01268, EC 3.5.1.19). Catalysed by nicotinamidase/pyrazinamidase: Sare_0985.
- NAD+ => Nicotinamide D-ribonucleotide. NAD+ + H2O <=> AMP + Nicotinamide D-ribonucleotide (R00103, EC 3.6.1.22). Catalysed by NAD+ diphosphatase: Sare_0205, Sare_4126.
- Nicotinamide D-ribonucleotide <=> NAD+. ATP + Nicotinamide D-ribonucleotide <=> Diphosphate + NAD+ (R00137, EC 2.7.7.18). Catalysed by nicotinate-nucleotide adenylyltransferase: Sare_3854.
- NAD+ => NADP+. ATP + NAD+ <=> ADP + NADP+ (R00104, EC 2.7.1.23). Catalysed by NAD+ kinase: Sare_1700, Sare_1903.
- Nicotinamide D-ribonucleotide => Nicotinate D-ribonucleotide. Nicotinamide D-ribonucleotide + H2O <=> Nicotinate D-ribonucleotide + Ammonia (R02322, EC 3.5.1.42). Catalysed by nicotinamide-nucleotide amidase: Sare_1356.
- Nicotinamide D-ribonucleotide => Nicotinamide-beta-riboside. Nicotinamide D-ribonucleotide + H2O <=> Nicotinamide-beta-riboside + Orthophosphate (R02323, EC 3.1.3.5). Catalysed by 5'-nucleotidase: Sare_0268; 5'-nucleotidase: Sare_3248.
- Nicotinamide-beta-riboside <=> Nicotinamide. Nicotinamide-beta-riboside + Orthophosphate <=> Nicotinamide + alpha-D-Ribose 1-phosphate (R02294, EC 2.4.2.1). Catalysed by purine-nucleoside phosphorylase: Sare_0231.

[Compounds on the reference map, across all species]
NAD+; NADP+; Pyruvate; Succinate; L-Aspartate; Glycerone phosphate; Fumarate; Nicotinamide; Propanoate; Succinate semialdehyde; Nicotinate; 4-Aminobutanoate; Nicotinamide D-ribonucleotide; Nicotine; Deamino-NAD+; 2,3-Dimethylmaleate; 6-Hydroxynicotinate; (S)-6-Hydroxynicotine; 2,5-Dihydroxypyridine; Nicotinate D-ribonucleotide; 6-Hydroxypseudooxynicotine; Maleic acid; Maleamate; Methylitaconate; 1-Methylnicotinamide; 2-Methyleneglutarate; (R)-6-Hydroxynicotine; 2,6-Dihydroxypyridine; Nicotinamide-beta-riboside; 2,3,6-Trihydroxypyridine; (2R,3S)-2,3-Dimethylmalate; Quinolinate; 6-Oxo-1,4,5,6-tetrahydronicotinate; Nicotinurate; Iminoaspartate; Nicotinate D-ribonucleoside; N1-Methyl-2-pyridone-5-carboxamide; N1-Methyl-4-pyridone-5-carboxamide; 1-Methylpyrrolinium; 2,6-Dihydroxynicotinate; 2,6-Dihydroxypseudooxynicotine; 4-Methylaminobutyrate; 2,6-Dihydroxy-N-methylmyosmine; Blue pigment; 2-Formylglutarate; (R)-Nicotine; (S)-2-(Hydroxymethyl)glutarate; N-Formylmaleamic acid; 4-Oxo-1-(3-pyridyl)-1-butanone; 3-Succinoylpyridine; 6-Hydroxy-3-succinoylpyridine; Pseudooxynicotine; 3,3'-Bipyridine-2,2',5,5',6,6'-hexol; 5-(N-Methyl-4,5-dihydro-1H-pyrrol-2-yl)pyridin-2-ol; N-Methylmyosmine

[Modules complete in this genome]
- NAD biosynthesis, aspartate => quinolinate => NAD (M00115)

[Related pathways]
- Citrate cycle (TCA cycle); Alanine, aspartate and glutamate metabolism; Tryptophan metabolism; Pyruvate metabolism; C5-Branched dibasic acid metabolism
